One subsystem of 83262.18 (emmamglass/ProbioticsAndWomensHealth), a genome-scale metabolic model of Mycobacteroides immunogenum: 19 reactions and 25 genes.
The model file names no subsystems; reactions are grouped by the subsystem or pathway that their identifiers have in BiGG, VMH, KEGG or MetaCyc, so a group may be only a fragment of its pathway.
Identifiers like add:HUW48_12280 are KEGG genes, often of other species, which seem to stand in for this genome's matching genes.

- Q + ALPHA-D-GLUCOSE ⇌ Gluconolactone + QH2 in the cytosol. D-glucose:ubiquinone oxidoreductase (EC 1.1.5.2), encoded by add:HUW48_12280 or ppru:FDP22_18520.
- H2O + Gluconolactone ⇌ GLCN + H+ in the cytosol. D-Glucono-1,5-lactone lactonohydrolase (EC 3.1.1.17), encoded by pmob:HG718_02890.
- GLCN + ATP ⇌ ADP + H+ + 6-Phospho-D-gluconate in the cytosol. Gluconokinase (EC 2.7.1.12), encoded by miz:BAB75_20690 or ttk:TST_0022.
- 6-Phospho-D-gluconate + NADP ⇌ D-Ribulose5-phosphate + NADPH + CO2 in the cytosol. Phosphogluconate Dehydrogenase (Decarboxylating) (EC 1.1.1.351, 1.1.1.44), encoded by miz:BAB75_00015 or mkr:MKOR_00050 or snu:SPNA45_01674 or miz:BAB75_12990.
- D-Ribulose5-phosphate ⇌ D-Xylulose5-phosphate in the cytosol. Erythrose-4-Phosphate Epimerase (EC 5.1.3.1), encoded by miz:BAB75_15160.
- D-Xylulose5-phosphate + alpha-D-Ribose 5-phosphate ⇌ Glyceraldehyde3-phosphate + Sedoheptulose7-phosphate in the cytosol. Transketolase (EC 2.2.1.1), encoded by apv:Apar_0129 or miz:BAB75_15505 or miz:BAB75_15500 or miz:BAB75_14935.
- Sedoheptulose7-phosphate + Glyceraldehyde3-phosphate ⇌ D-fructose-6-phosphate + D-Erythrose4-phosphate in the cytosol. Transaldolase (EC 2.2.1.2), encoded by miz:BAB75_14940.
- D-Xylulose5-phosphate + D-Erythrose4-phosphate ⇌ Glyceraldehyde3-phosphate + 6-O-phosphonato-beta-D-fructofuranose in the cytosol. D-Fructose 6-phosphate:D-glyceraldehyde-3-phosphate glycolaldehyde transferase (EC 2.2.1.1), encoded by apv:Apar_0129 or miz:BAB75_15505 or miz:BAB75_15500 or miz:BAB75_14935.
- deoxyribose-5-phosphate ⇌ Acetaldehyde + Glyceraldehyde3-phosphate in the cytosol. 2-Deoxy-D-Ribose-5-Phosphate Acetaldehyde-Lyase (D-Glyceraldehyde-3-Phosphate-Forming) (EC 4.1.2.4), encoded by miz:BAB75_23385.
- ribose-5-phosphate ⇌ D-Ribulose5-phosphate in the cytosol. 5-phosphoribose isomerase (EC 5.3.1.6), encoded by miz:BAB75_08555.
- H2O + 6-phospho-D-glucono-1-5-lactone ⇌ H+ + 6-Phospho-D-gluconate in the cytosol. 6-Phosphogluconolactonase (EC 3.1.1.31), encoded by miz:BAB75_14955.
- NADP + beta-D-Glucose ⇌ NADPH + H+ + Gluconolactone in the cytosol. beta-D-Glucose:NADP+ 1-oxoreductase (EC 1.1.1.119, 1.1.1.47), encoded by boj:CBF45_02215.
- NAD + beta-D-Glucose ⇌ NADH + H+ + Gluconolactone in the cytosol. beta-D-Glucose:NAD+ 1-oxoreductase (EC 1.1.1.118, 1.1.1.47), encoded by boj:CBF45_02215.
- ATP + Glycerate ⇌ ADP + H+ + 2-Phospho-D-glycerate in the cytosol. ATP:(R)-glycerate 2-phosphotransferase (EC 2.7.1.-, 2.7.1.165, 2.7.1.31), encoded by miz:BAB75_10645.
- NADP + beta-D-Glucose 6-phosphate ⇌ 6-phospho-D-glucono-1-5-lactone + NADPH + H+ in the cytosol. 6-phosphoglucose dehydrogenase (EC 1.1.1.49), encoded by miz:BAB75_14945.
- Ribose 1-phosphate ⇌ alpha-D-Ribose 5-phosphate in the cytosol. Phosphoglucomutase (EC 5.4.2.2, 5.4.2.7), encoded by salx:SALLE_v1c03860 or miz:BAB75_18850.
- ATP + D-Ribose ⇌ ADP + H+ + ribose-5-phosphate in the cytosol. Ribokinase (EC 2.7.1.15), encoded by miz:BAB75_08765.
- ATP + ribose-5-phosphate ⇌ AMP + H+ + PRPP in the cytosol. 5-phosphoribose pyrophosphorylase (EC 2.7.6.1), encoded by mab:MAB_1147c.
- ADP + H+ + deoxyribose-5-phosphate ⇌ Thyminose + ATP in the cytosol. Deoxyribokinase (EC 2.7.1.15), encoded by miz:BAB75_08765.

Genes: miz:BAB75_00015, mkr:MKOR_00050, snu:SPNA45_01674, miz:BAB75_12990, miz:BAB75_20690, ttk:TST_0022, miz:BAB75_14940, apv:Apar_0129, miz:BAB75_15505, miz:BAB75_15500, miz:BAB75_14935, add:HUW48_12280, ppru:FDP22_18520, miz:BAB75_10645, miz:BAB75_14945, miz:BAB75_14955, pmob:HG718_02890, miz:BAB75_23385, salx:SALLE_v1c03860, miz:BAB75_18850, miz:BAB75_15160, boj:CBF45_02215, miz:BAB75_08555, mab:MAB_1147c, miz:BAB75_08765

Subsystem: Pentose phosphate pathway